Pathway: Chloroalkane and chloroalkene degradation - Jejuibacter calystegiae
KEGG pathway izh00625
Organism: Jejuibacter calystegiae (Prokaryotes > Bacteria > Enterobacteria > Jejuibacter)
The steps and any description are KEGG's general ones. This genome's genes are matched to them by orthology.
Class: Metabolism > Xenobiotics biodegradation and metabolism

Reactions:
Formaldehyde => Formate. Formaldehyde + NAD+ + H2O <=> Formate + NADH + H+ (R00604, EC 1.2.1.46). Catalysed by glutathione-independent formaldehyde dehydrogenase: fdhA (FEM41_17365).
trans-3-Chloro-2-propene-1-ol => trans-3-Chloroallyl aldehyde. trans-3-Chloro-2-propene-1-ol + NAD+ <=> trans-3-Chloroallyl aldehyde + NADH + H+ (R05233, EC 1.1.1.1). Catalysed by S-(hydroxymethyl)glutathione dehydrogenase / alcohol dehydrogenase: FEM41_18390; acetaldehyde dehydrogenase / alcohol dehydrogenase: adhE (FEM41_19125); alcohol dehydrogenase, propanol-preferring: adhP (FEM41_10740); alcohol dehydrogenase: yiaY (FEM41_04575), fucO (FEM41_04660).
cis-3-Chloro-2-propene-1-ol => cis-3-Chloroallyl aldehyde. cis-3-Chloro-2-propene-1-ol + NAD+ <=> cis-3-Chloroallyl aldehyde + NADH + H+ (R05234, EC 1.1.1.1). Catalysed by S-(hydroxymethyl)glutathione dehydrogenase / alcohol dehydrogenase: FEM41_18390; acetaldehyde dehydrogenase / alcohol dehydrogenase: adhE; alcohol dehydrogenase, propanol-preferring: adhP; alcohol dehydrogenase: yiaY, fucO.
